# Glycine, serine and threonine metabolism - Kineococcus radiotolerans
KEGG pathway kra00260
Organism: Kineococcus radiotolerans (Prokaryotes > Bacteria > Actinomycetota > Kineococcus)
Derived from the reference map by orthology, which does not show that the pathway is active here.
Class: Metabolism > Amino acid metabolism

[Threonine biosynthesis, aspartate => homoserine => threonine (module M00018, complete in this genome)]
1) L-Aspartate => 4-Phospho-L-aspartate. ATP + L-Aspartate <=> ADP + 4-Phospho-L-aspartate (R00480, EC 2.7.2.4). Catalysed by aspartate kinase: Krad_0463.
2) 4-Phospho-L-aspartate => L-Aspartate 4-semialdehyde. L-Aspartate 4-semialdehyde + Orthophosphate + NADP+ <=> 4-Phospho-L-aspartate + NADPH + H+ (R02291, EC 1.2.1.11). Catalysed by aspartate-semialdehyde dehydrogenase: Krad_0462.
3) L-Aspartate 4-semialdehyde <=> L-Homoserine. L-Homoserine + NAD+ <=> L-Aspartate 4-semialdehyde + NADH + H+ (R01773, EC 1.1.1.3). Catalysed by homoserine dehydrogenase: Krad_1252. Alternatively: L-Homoserine + NADP+ <=> L-Aspartate 4-semialdehyde + NADPH + H+ (R01775, EC 1.1.1.3). Catalysed by homoserine dehydrogenase: Krad_1252.
4) L-Homoserine => O-Phospho-L-homoserine. ATP + L-Homoserine <=> ADP + O-Phospho-L-homoserine (R01771, EC 2.7.1.39). Catalysed by homoserine kinase: Krad_1254.
5) O-Phospho-L-homoserine => L-Threonine. O-Phospho-L-homoserine + H2O <=> L-Threonine + Orthophosphate (R01466, EC 4.2.3.1). Catalysed by threonine synthase: Krad_1253.

[Serine biosynthesis, glycerate-3P => serine (module M00020, complete in this genome)]
1) 3-Phospho-D-glycerate <=> 3-Phosphonooxypyruvate. 3-Phospho-D-glycerate + NAD+ <=> 3-Phosphonooxypyruvate + NADH + H+ (R01513, EC 1.1.1.95). Catalysed by D-3-phosphoglycerate dehydrogenase / 2-oxoglutarate reductase: Krad_1513.
2) 3-Phosphonooxypyruvate <=> O-Phospho-L-serine. O-Phospho-L-serine + 2-Oxoglutarate <=> 3-Phosphonooxypyruvate + L-Glutamate (R04173, EC 2.6.1.52). Catalysed by phosphoserine aminotransferase: Krad_3591.
3) O-Phospho-L-serine => L-Serine. O-Phospho-L-serine + H2O <=> L-Serine + Orthophosphate (R00582, EC 3.1.3.3). Catalysed by phosphoserine phosphatase: Krad_2903.

[Glycine cleavage system (module M00621, complete in this genome)]
1) Glycine + Lipoylprotein <=> [Protein]-S8-aminomethyldihydrolipoyllysine + CO2 (R03425, EC 1.4.4.2). Catalysed by glycine cleavage system P protein (glycine dehydrogenase): Krad_3090.
2) [Protein]-S8-aminomethyldihydrolipoyllysine + Tetrahydrofolate <=> Dihydrolipoylprotein + 5,10-Methylenetetrahydrofolate + Ammonia (R04125, EC 2.1.2.10). Catalysed by glycine cleavage system T protein (aminomethyltransferase): Krad_4046.
3) Dihydrolipoylprotein => Lipoylprotein. Dihydrolipoylprotein + NAD+ <=> Lipoylprotein + NADH + H+ (R03815, EC 1.8.1.4). Catalysed by dihydrolipoyl dehydrogenase: Krad_3278.
4) From the substrate of step 2: Glycine + Tetrahydrofolate => Ammonia + 5,10-Methylenetetrahydrofolate. Glycine + Tetrahydrofolate + NAD+ <=> 5,10-Methylenetetrahydrofolate + Ammonia + CO2 + NADH + H+ (R01221, EC 1.4.1.27). Catalysed by glycine cleavage system P protein (glycine dehydrogenase): Krad_3090; dihydrolipoyl dehydrogenase: Krad_3278; glycine cleavage system T protein (aminomethyltransferase): Krad_4046; glycine cleavage system H protein: Krad_3097.

[Betaine degradation, bacteria, betaine => pyruvate (module M00975, partly present)]
1) Betaine => N,N-Dimethylglycine. Reaction R13016. No gene is listed for this step.
2) N,N-Dimethylglycine => Sarcosine. Reaction R01564 or R01565 or R13028. No gene is listed for this step.
3) Sarcosine => Glycine. Sarcosine + H2O + Oxygen <=> Glycine + Formaldehyde + Hydrogen peroxide (R00610, EC 1.5.3.1). Catalysed by sarcosine oxidase: Krad_4128.
4) Glycine <=> L-Serine. 5,10-Methylenetetrahydrofolate + Glycine + H2O <=> Tetrahydrofolate + L-Serine (R00945, EC 2.1.2.1). Catalysed by glycine hydroxymethyltransferase: Krad_3981.
5) L-Serine => Pyruvate. L-Serine <=> Pyruvate + Ammonia (R00220, EC 4.3.1.17, 4.3.1.19). Catalysed by L-serine dehydratase: Krad_4045; threonine dehydratase: Krad_0061, Krad_3353.

[Further reactions]
  L-Serine + L-Homocysteine => L-Cystathionine. L-Serine + L-Homocysteine <=> L-Cystathionine + H2O (R01290, EC 4.2.1.22). Catalysed by cystathionine beta-synthase: Krad_1082.
  Betaine aldehyde => Betaine. Betaine aldehyde + NAD+ + H2O <=> Betaine + NADH + 2 H+ (R02565, EC 1.2.1.8). Catalysed by betaine-aldehyde dehydrogenase: Krad_0841.
  Betaine aldehyde => Betaine. Betaine aldehyde + NADP+ + H2O <=> Betaine + NADPH + 2 H+ (R02566, EC 1.2.1.8). Catalysed by betaine-aldehyde dehydrogenase: Krad_0841.
  L-Threonine <=> Glycine. L-Threonine <=> Glycine + Acetaldehyde (R00751, EC 4.1.2.48). Catalysed by threonine aldolase: Krad_1277.
  Aminoacetone => Methylglyoxal. Aminoacetone + H2O + Oxygen <=> Methylglyoxal + Ammonia + Hydrogen peroxide (R02529, EC 1.4.3.4). Catalysed by monoamine oxidase: Krad_0085, Krad_2472.
  Glycine <=> L-Allothreonine. L-Allothreonine <=> Glycine + Acetaldehyde (R06171, EC 4.1.2.48). Catalysed by threonine aldolase: Krad_1277.
  L-Threonine => 2-Oxobutanoate. L-Threonine <=> 2-Oxobutanoate + Ammonia (R00996, EC 4.3.1.19). Catalysed by threonine dehydratase: Krad_0061, Krad_3353.
  L-Serine => L-Cysteine. L-Serine + Hydrogen sulfide <=> L-Cysteine + H2O (R00891, EC 4.2.1.22). Catalysed by cystathionine beta-synthase: Krad_1082.
  L-Serine => L-Tryptophan. L-Serine + Indoleglycerol phosphate <=> L-Tryptophan + D-Glyceraldehyde 3-phosphate + H2O (R02722, EC 4.2.1.20). Catalysed by tryptophan synthase alpha chain: Krad_2964; tryptophan synthase beta chain: Krad_2965.
  D-Glycerate => 2-Phospho-D-glycerate. D-Glycerate + ATP <=> 2-Phospho-D-glycerate + ADP (R08572, EC 2.7.1.165). Catalysed by glycerate 2-kinase: Krad_3519.
  2-Phospho-D-glycerate <=> 3-Phospho-D-glycerate (R01518, EC 5.4.2.11). Catalysed by 2,3-bisphosphoglycerate-dependent phosphoglycerate mutase: Krad_0891.

[Modules complete in this genome]
  Serine biosynthesis, glycerate-3P => serine (M00020)
  Threonine biosynthesis, aspartate => homoserine => threonine (M00018)
  Glycine cleavage system (M00621)
